A KEGG organism pathway
Organism: Bradyrhizobium oligotrophicum (Prokaryotes > Bacteria > Alphaproteobacteria > Bradyrhizobium)
The steps and any description are KEGG's general ones. This genome's genes are matched to them by orthology.

## Reaction sequence 1
(1) L-Aspartate => 4-Phospho-L-aspartate. ATP + L-Aspartate <=> ADP + 4-Phospho-L-aspartate (R00480, EC 2.7.2.4). Catalysed by aspartate kinase: S58_70700.
(2) 4-Phospho-L-aspartate => L-Aspartate 4-semialdehyde. L-Aspartate 4-semialdehyde + Orthophosphate + NADP+ <=> 4-Phospho-L-aspartate + NADPH + H+ (R02291, EC 1.2.1.11). Catalysed by aspartate-semialdehyde dehydrogenase: S58_03670, S58_40150.
(3) L-Aspartate 4-semialdehyde => (2S,4S)-4-Hydroxy-2,3,4,5-tetrahydrodipicolinate. L-Aspartate 4-semialdehyde + Pyruvate <=> (2S,4S)-4-Hydroxy-2,3,4,5-tetrahydrodipicolinate + H2O (R10147, EC 4.3.3.7). Catalysed by 4-hydroxy-tetrahydrodipicolinate synthase: S58_11390, S58_13500, S58_15250, S58_30670, S58_32670, S58_59790.
(4) (2S,4S)-4-Hydroxy-2,3,4,5-tetrahydrodipicolinate => 2,3,4,5-Tetrahydrodipicolinate. 2,3,4,5-Tetrahydrodipicolinate + NAD+ + H2O <=> (2S,4S)-4-Hydroxy-2,3,4,5-tetrahydrodipicolinate + NADH + H+ (R04198, EC 1.17.1.8). Catalysed by 4-hydroxy-tetrahydrodipicolinate reductase: S58_01730. Alternatively: 2,3,4,5-Tetrahydrodipicolinate + NADP+ + H2O <=> (2S,4S)-4-Hydroxy-2,3,4,5-tetrahydrodipicolinate + NADPH + H+ (R04199, EC 1.17.1.8). Catalysed by 4-hydroxy-tetrahydrodipicolinate reductase: S58_01730.
(5) 2,3,4,5-Tetrahydrodipicolinate => N-Succinyl-2-L-amino-6-oxoheptanedioate. Succinyl-CoA + 2,3,4,5-Tetrahydrodipicolinate + H2O <=> CoA + N-Succinyl-2-L-amino-6-oxoheptanedioate (R04365, EC 2.3.1.117). Catalysed by 2,3,4,5-tetrahydropyridine-2,6-dicarboxylate N-succinyltransferase: S58_68400.
(6) N-Succinyl-2-L-amino-6-oxoheptanedioate <=> N-Succinyl-LL-2,6-diaminoheptanedioate. N-Succinyl-LL-2,6-diaminoheptanedioate + 2-Oxoglutarate <=> N-Succinyl-2-L-amino-6-oxoheptanedioate + L-Glutamate (R04475, EC 2.6.1.17). Catalysed by acetylornithine/N-succinyldiaminopimelate aminotransferase: S58_06800, S58_38340; N-succinyldiaminopimelate aminotransferase: S58_02370, S58_29920.
(7) N-Succinyl-LL-2,6-diaminoheptanedioate => LL-2,6-Diaminoheptanedioate. N-Succinyl-LL-2,6-diaminoheptanedioate + H2O <=> Succinate + LL-2,6-Diaminoheptanedioate (R02734, EC 3.5.1.18). Catalysed by succinyl-diaminopimelate desuccinylase: S58_43100, S58_68420.
(8) LL-2,6-Diaminoheptanedioate <=> meso-2,6-Diaminoheptanedioate (R02735, EC 5.1.1.7). Catalysed by diaminopimelate epimerase: S58_03910.
(9) meso-2,6-Diaminoheptanedioate => L-Lysine. meso-2,6-Diaminoheptanedioate <=> L-Lysine + CO2 (R00451, EC 4.1.1.20). Catalysed by diaminopimelate decarboxylase: S58_11270.

## Further reactions
  2-Oxoadipate <=> L-2-Aminoadipate. L-2-Aminoadipate + 2-Oxoglutarate <=> 2-Oxoadipate + L-Glutamate (R01939, EC 2.6.1.39). Catalysed by 2-aminoadipate transaminase: S58_53940.
  meso-2,6-Diaminoheptanedioate => UDP-N-acetylmuramoyl-L-alanyl-gamma-D-glutamyl-meso-2,6-diaminopimelate. ATP + UDP-N-acetylmuramoyl-L-alanyl-D-glutamate + meso-2,6-Diaminoheptanedioate <=> ADP + Orthophosphate + UDP-N-acetylmuramoyl-L-alanyl-gamma-D-glutamyl-meso-2,6-diaminopimelate (R02788, EC 6.3.2.13). Catalysed by UDP-N-acetylmuramoyl-L-alanyl-D-glutamate--2,6-diaminopimelate ligase: S58_19520.
  UDP-N-acetylmuramoyl-L-alanyl-gamma-D-glutamyl-meso-2,6-diaminopimelate => UDP-N-acetylmuramoyl-L-alanyl-D-glutamyl-6-carboxy-L-lysyl-D-alanyl-D-alanine. ATP + UDP-N-acetylmuramoyl-L-alanyl-gamma-D-glutamyl-meso-2,6-diaminopimelate + D-Alanyl-D-alanine <=> ADP + Orthophosphate + UDP-N-acetylmuramoyl-L-alanyl-D-glutamyl-6-carboxy-L-lysyl-D-alanyl-D-alanine (R04617, EC 6.3.2.10). Catalysed by UDP-N-acetylmuramoyl-tripeptide--D-alanyl-D-alanine ligase: S58_19530.
  L-Homoserine <=> L-Aspartate 4-semialdehyde. L-Homoserine + NAD+ <=> L-Aspartate 4-semialdehyde + NADH + H+ (R01773, EC 1.1.1.3). Catalysed by homoserine dehydrogenase: S58_37290.
  L-Homoserine <=> L-Aspartate 4-semialdehyde. L-Homoserine + NADP+ <=> L-Aspartate 4-semialdehyde + NADPH + H+ (R01775, EC 1.1.1.3). Catalysed by homoserine dehydrogenase: S58_37290.

Name of this pathway: Lysine biosynthesis - Bradyrhizobium oligotrophicum
KEGG pathway aol00300
Class: Metabolism > Amino acid metabolism

## Modules complete in this genome
  Lysine biosynthesis, succinyl-DAP pathway, aspartate => lysine (M00016)
